# Protein biosynthesis > ribosome biogenesis > small ribosomal subunit (SSU) > SSU processome > pre-40S ribosomal subunit nuclear assembly > UtpB module

Organism: Brassica rapa
Source: MapMan bin assignment (PLAZA 5.0)

Protein biosynthesis > ribosome biogenesis > small ribosomal subunit (SSU) > SSU processome > pre-40S ribosomal subunit nuclear assembly > UtpB module > assembly factor (UTP21) (1):
BraA03t12208Z

Protein biosynthesis > ribosome biogenesis > small ribosomal subunit (SSU) > SSU processome > pre-40S ribosomal subunit nuclear assembly > UtpB module > assembly factor (UTP12) (1):
BraA01t02113Z

Protein biosynthesis > ribosome biogenesis > small ribosomal subunit (SSU) > SSU processome > pre-40S ribosomal subunit nuclear assembly > UtpB module > assembly factor (TOZ) (2):
- BraA02t05341Z
- BraA10t44306Z

Protein biosynthesis > ribosome biogenesis > small ribosomal subunit (SSU) > SSU processome > pre-40S ribosomal subunit nuclear assembly > UtpB module > assembly factor (PWP2/UTP1) (2):
- BraA06t24327Z
- BraA08t35078Z

Protein biosynthesis > ribosome biogenesis > small ribosomal subunit (SSU) > SSU processome > pre-40S ribosomal subunit nuclear assembly > UtpB module > assembly factor (UTP6) (1):
BraA08t33979Z

Identifier: 17.1.3.2.1.3
Parent bin: Protein biosynthesis > ribosome biogenesis > small ribosomal subunit (SSU) > SSU processome > pre-40S ribosomal subunit nuclear assembly
Child terms with annotated genes: Protein biosynthesis > ribosome biogenesis > small ribosomal subunit (SSU) > SSU processome > pre-40S ribosomal subunit nuclear assembly > UtpB module > assembly factor (UTP21) (1); Protein biosynthesis > ribosome biogenesis > small ribosomal subunit (SSU) > SSU processome > pre-40S ribosomal subunit nuclear assembly > UtpB module > assembly factor (UTP12) (1); Protein biosynthesis > ribosome biogenesis > small ribosomal subunit (SSU) > SSU processome > pre-40S ribosomal subunit nuclear assembly > UtpB module > assembly factor (TOZ) (2); Protein biosynthesis > ribosome biogenesis > small ribosomal subunit (SSU) > SSU processome > pre-40S ribosomal subunit nuclear assembly > UtpB module > assembly factor (PWP2/UTP1) (2); Protein biosynthesis > ribosome biogenesis > small ribosomal subunit (SSU) > SSU processome > pre-40S ribosomal subunit nuclear assembly > UtpB module > assembly factor (UTP6) (1)
